MapMan bin: Vesicle trafficking > Golgi-ER retrograde trafficking > vesicle tethering > COG tethering complex > component COG4
Species: Sorghum bicolor
Database: MapMan bin assignment (PLAZA 5.0)
Identifier: 22.2.3.1.4
Parent bin: Vesicle trafficking > Golgi-ER retrograde trafficking > vesicle tethering > COG tethering complex

Genes assigned to this bin (1):
- LOC8059819 (conserved oligomeric Golgi complex subunit 4)
